# Quorum sensing - Agrobacterium sp. 33MFTa1.1
KEGG pathway agt02024
Organism: Agrobacterium sp. 33MFTa1.1 (Prokaryotes > Bacteria > Alphaproteobacteria > Agrobacterium)
The steps and any description are KEGG's general ones. This genome's genes are matched to them by orthology.
Class: Cellular Processes > Cellular community - prokaryotes

[Interactions and regulation (reference wiring, genes placed by orthology)]
- EYD00_23715 [traM] inhibits traR.
- traR induces expression of EYD00_23715 [traM].

[Genes]
- EYD00_05340: RNA chaperone Hfq [K03666]
- EYD00_06110: 3-deoxy-7-phosphoheptulonate synthase class II [K01626; EC 2.5.1.54]
- EYD00_04970: PhzF family phenazine biosynthesis protein [K06998; EC 5.3.3.17]
- EYD00_17365: response regulator transcription factor [K07667]
- EYD00_11730: LuxR family transcriptional regulator [K07782]
- traR (EYD00_23720): transcriptional regulator TraR [K19732]
- EYD00_23715: transcriptional regulator [K20272]
- EYD00_14130: extracellular solute-binding protein [K02055]
- EYD00_08815: ABC transporter substrate-binding protein [K02055]
- EYD00_22875: extracellular solute-binding protein [K02055]
- EYD00_15785: ABC transporter substrate-binding protein [K02055]
- EYD00_15390: ABC transporter substrate-binding protein [K02055]
- EYD00_08825: ABC transporter permease [K02053]
- EYD00_22865: ABC transporter permease subunit [K02053]
- EYD00_15770: ABC transporter permease [K02053]
- EYD00_15380: ABC transporter permease [K02053]
- EYD00_14120: ABC transporter permease [K02053]
- EYD00_14125: ABC transporter permease [K02054]
- EYD00_08820: ABC transporter permease subunit [K02054]
- EYD00_15775: ABC transporter permease [K02054]
- EYD00_15385: ABC transporter permease [K02054]
- EYD00_22870: ABC transporter permease subunit [K02054]
- EYD00_14135: ABC transporter ATP-binding protein [K02052]
- EYD00_08830: ABC transporter ATP-binding protein [K02052]
- EYD00_22860: ABC transporter ATP-binding protein [K02052]
- EYD00_15780: ABC transporter ATP-binding protein [K02052]
- EYD00_15375: ABC transporter ATP-binding protein [K02052]
- EYD00_07495: ABC transporter substrate-binding protein [K01999]
- EYD00_10135: branched-chain amino acid ABC transporter substrate-binding protein [K01999]
- EYD00_09460: branched-chain amino acid ABC transporter substrate-binding protein [K01999]
- EYD00_14885: ABC transporter substrate-binding protein [K01999]
- EYD00_19915: ABC transporter substrate-binding protein [K01999]
- EYD00_22420: twin-arginine translocation pathway signal protein [K01999]
- EYD00_10160: branched-chain amino acid ABC transporter permease [K01997]
- EYD00_14890: branched-chain amino acid ABC transporter permease [K01997]
- EYD00_19930: branched-chain amino acid ABC transporter permease [K01997]
- EYD00_03930: branched-chain amino acid ABC transporter permease [K01997]
- EYD00_22425: branched-chain amino acid ABC transporter permease [K01997]
- EYD00_14895: branched-chain amino acid ABC transporter permease [K01998]
- EYD00_19935: branched-chain amino acid ABC transporter permease [K01998]
- livM (EYD00_10155): high-affinity branched-chain amino acid ABC transporter permease LivM [K01998]
- EYD00_22430: branched-chain amino acid ABC transporter permease [K01998]
- EYD00_10150: ABC transporter ATP-binding protein [K01995]
- EYD00_22435: ABC transporter ATP-binding protein [K01995]
- EYD00_14900: ABC transporter ATP-binding protein [K01995]
- EYD00_19920: ABC transporter ATP-binding protein [K01995]
- EYD00_14905: ABC transporter ATP-binding protein [K01996]
- EYD00_19925: ABC transporter ATP-binding protein [K01996]
- EYD00_10145: ABC transporter ATP-binding protein [K01996]
- EYD00_22440: ABC transporter ATP-binding protein [K01996]
- EYD00_00405: long-chain fatty acid--CoA ligase [K01897; EC 6.2.1.3]
- EYD00_05420: transcriptional repressor [K09823]
- ribD (EYD00_04150): bifunctional diaminohydroxyphosphoribosylaminopyrimidine deaminase/5-amino-6-(5-phosphoribosylamino)uracil reductase RibD [K11752; EC 3.5.4.26, 1.1.1.193]
- EYD00_08450: DMT family transporter [K09936]
- EYD00_08455: DMT family transporter [K09936]
- EYD00_18985: peptide ABC transporter substrate-binding protein [K15580]
- EYD00_25290: ABC transporter permease subunit [K15581]
- oppB (EYD00_18980): oligopeptide ABC transporter permease OppB [K15581]
- EYD00_25285: ABC transporter permease subunit [K15582]
- EYD00_18975: ABC transporter permease subunit [K15582]
- EYD00_25280: ABC transporter ATP-binding protein [K10823]
- EYD00_18970: ABC transporter ATP-binding protein [K10823]
- EYD00_20885: ABC transporter substrate-binding protein [K02035]
- EYD00_15530: ABC transporter substrate-binding protein [K02035]
- EYD00_15570: ABC transporter substrate-binding protein [K02035]
- EYD00_23800: ABC transporter substrate-binding protein [K02035]
- EYD00_21755: ABC transporter substrate-binding protein [K02035]
- EYD00_06940: ABC transporter substrate-binding protein [K02035]
- EYD00_11020: ABC transporter substrate-binding protein [K02035]
- EYD00_22695: ABC transporter substrate-binding protein [K02035]
- EYD00_22790: ABC transporter substrate-binding protein [K02035]
- EYD00_22825: ABC transporter substrate-binding protein [K02035]
- EYD00_15850: ABC transporter substrate-binding protein [K02035]
- EYD00_15270: peptide ABC transporter substrate-binding protein [K02035]
- EYD00_15310: ABC transporter substrate-binding protein [K02035]
- EYD00_15340: ABC transporter substrate-binding protein [K02035]
- EYD00_20840: ABC transporter substrate-binding protein [K02035]
- EYD00_04265: ABC transporter substrate-binding protein [K02035]
- EYD00_21455: ABC transporter substrate-binding protein [K02035]
- EYD00_18080: ABC transporter substrate-binding protein [K02035]
- EYD00_22305: ABC transporter substrate-binding protein [K02035]
- EYD00_10645: ABC transporter substrate-binding protein [K02035]
- EYD00_14860: ABC transporter substrate-binding protein [K02035]
- EYD00_18890: peptide ABC transporter substrate-binding protein [K02035]
- EYD00_19045: ABC transporter substrate-binding protein [K02035]
- EYD00_15960: ABC transporter substrate-binding protein [K02035]
- EYD00_16005: ABC transporter substrate-binding protein [K02035]
- EYD00_16015: ABC transporter substrate-binding protein [K02035]
- EYD00_16060: ABC transporter substrate-binding protein [K02035]
- EYD00_24295: ABC transporter substrate-binding protein [K02035]
- EYD00_25545: ABC transporter substrate-binding protein [K02035]
- EYD00_15575: ABC transporter permease [K02033]
- EYD00_23805: ABC transporter permease [K02033]
- EYD00_21750: ABC transporter permease [K02033]
- EYD00_11025: ABC transporter permease [K02033]
- EYD00_22700: ABC transporter permease [K02033]
- EYD00_22795: ABC transporter permease [K02033]
- EYD00_22830: ABC transporter permease [K02033]
- EYD00_15855: ABC transporter permease [K02033]
- EYD00_15275: ABC transporter permease [K02033]
- EYD00_15305: ABC transporter permease [K02033]
- EYD00_15335: ABC transporter permease [K02033]
- EYD00_20865: ABC transporter permease [K02033]
- EYD00_04245: ABC transporter permease [K02033]
- EYD00_21460: ABC transporter permease [K02033]
- EYD00_18075: ABC transporter permease [K02033]
- EYD00_22290: ABC transporter permease [K02033]
- EYD00_10640: ABC transporter permease [K02033]
- EYD00_14865: ABC transporter permease [K02033]
- EYD00_18895: ABC transporter permease [K02033]
- EYD00_19050: ABC transporter permease [K02033]
- EYD00_15965: ABC transporter permease [K02033]
- EYD00_16080: ABC transporter permease [K02033]
- EYD00_24305: ABC transporter permease [K02033]
- EYD00_25530: ABC transporter permease [K02033]
- EYD00_20815: ABC transporter permease [K02033]
- EYD00_15580: ABC transporter permease [K02034]
- EYD00_23810: ABC transporter permease [K02034]
- EYD00_21745: ABC transporter permease [K02034]
- EYD00_11030: ABC transporter permease [K02034]
- EYD00_22705: ABC transporter permease [K02034]
- EYD00_22800: ABC transporter permease [K02034]
- EYD00_22835: ABC transporter permease [K02034]
- EYD00_15860: ABC transporter permease [K02034]
- EYD00_15280: ABC transporter permease [K02034]
- EYD00_15300: ABC transporter permease [K02034]
- EYD00_15330: ABC transporter permease [K02034]
- EYD00_20820: ABC transporter permease [K02034]
- EYD00_20870: ABC transporter permease [K02034]
- EYD00_04250: ABC transporter permease [K02034]
- EYD00_21465: ABC transporter permease [K02034]
- EYD00_25535: ABC transporter permease [K02034]
- EYD00_18070: ABC transporter permease [K02034]
- EYD00_22285: ABC transporter permease [K02034]
- EYD00_10635: ABC transporter permease [K02034]
- EYD00_14870: ABC transporter permease [K02034]
- EYD00_18900: ABC transporter permease [K02034]
- EYD00_19055: ABC transporter permease [K02034]
- EYD00_15970: ABC transporter permease [K02034]
- EYD00_16075: ABC transporter permease [K02034]
- EYD00_24310: ABC transporter permease [K02034]
- EYD00_15585: ABC transporter ATP-binding protein [K02031]
- EYD00_23815: ABC transporter ATP-binding protein [K02031]
- EYD00_21740: ABC transporter ATP-binding protein [K02031]
- EYD00_11015: ABC transporter ATP-binding protein [K02031]
- EYD00_22720: ABC transporter ATP-binding protein [K02031]
- EYD00_22805: ABC transporter ATP-binding protein [K02031]
- EYD00_22845: ABC transporter ATP-binding protein [K02031]
- EYD00_15865: ABC transporter ATP-binding protein [K02031]
- EYD00_15260: ABC transporter ATP-binding protein [K02031]
- EYD00_15325: ABC transporter ATP-binding protein [K02031]
- EYD00_20825: ABC transporter ATP-binding protein [K02031]
- EYD00_20875: ABC transporter ATP-binding protein [K02031]
- EYD00_04255: ABC transporter ATP-binding protein [K02031]
- EYD00_21490: ABC transporter ATP-binding protein [K02031]
- EYD00_25540: ABC transporter ATP-binding protein [K02031]
- EYD00_18065: ABC transporter ATP-binding protein [K02031]
- EYD00_22280: ABC transporter ATP-binding protein [K02031]
- EYD00_10630: ABC transporter ATP-binding protein [K02031]
- EYD00_18905: ABC transporter ATP-binding protein [K02031]
- EYD00_19060: ABC transporter ATP-binding protein [K02031]
- EYD00_15975: ABC transporter ATP-binding protein [K02031]
- EYD00_16070: ABC transporter ATP-binding protein [K02031]
- EYD00_24315: ABC transporter ATP-binding protein [K02031]
- EYD00_14855: ABC transporter ATP-binding protein [K02031]
- EYD00_15980: ATP-binding cassette domain-containing protein [K02032]
- EYD00_15320: ABC transporter ATP-binding protein [K02032]
- yidC (EYD00_00295): membrane protein insertase YidC [K03217]
- EYD00_05905: protein translocase subunit SecDF [K12257]
- secE (EYD00_08070): preprotein translocase subunit SecE [K03073]
- secG (EYD00_06170): preprotein translocase subunit SecG [K03075]
- secY (EYD00_07890): preprotein translocase subunit SecY [K03076]
- yajC (EYD00_05910): preprotein translocase subunit YajC [K03210]
- secA (EYD00_16385): preprotein translocase subunit SecA [K03070; EC 7.4.2.8]
- ftsY (EYD00_11560): signal recognition particle-docking protein FtsY [K03110]
- secB (EYD00_12290): protein-export chaperone SecB [K03071]
- EYD00_11585: signal recognition particle protein [K03106; EC 3.6.5.4]
